A KEGG organism pathway
Organism: Glossina fuscipes (tsetse fly) (Eukaryotes > Animals > Insects > Diptera)
Projected from a reference pathway through KEGG orthologs, so not all of it need apply to this organism.

Interactions and regulation (reference wiring, genes placed by orthology)
  Smurf activates the complex of RpL40 group (RpL40, RpS27A, 119644598 [RP-L40e], 119644684 [UBB_C], 119641426 [UBB_C]) + Marf group (Marf, Miro, Tom70, 119636300 [MFN2], 119641550 [FKBP8]) by ubiquitination.
  119643965 [MARCH5]/119644021 [MARCH5] activates the complex of RpL40 group + Marf group by ubiquitination.
  The complex of Tom40 + Tom70 + Tom20/119632804 [TOM20] + Tom7 activates sina/119635415 [SIAH1], ari-1/119634006 [ARIH1] and Atg6.
  The complex of Tom40 + Tom70 + Tom20/119632804 [TOM20] + Tom7 activates park by phosphorylation.
  ari-1/119634006 [ARIH1] activates the complex of RpL40 group + Marf group by ubiquitination.
  sina/119635415 [SIAH1] activates the complex of RpL40 group + Marf group by ubiquitination.
  park activates the complex of RpL40 group + Marf group by ubiquitination.
  park inhibits Marf/119636300 [MFN2].
  Marf/119636300 [MFN2] binds Opa1.
  Mul1 activates the complex of RpL40 group + Marf group by ubiquitination.
  Usp30/119638645 [USP30] inhibits Marf group.
  CkIIalpha/CkIIbeta inhibits 119633913 [FUNDC1] by phosphorylation.
  119633913 [FUNDC1] binds Atg8a/119641898 [GABARAP].
  Src64B inhibits 119633913 [FUNDC1] by phosphorylation.
  Pgam5/119644543 [PGAM5] inhibits 119633913 [FUNDC1] by dephosphorylation.
  BNIP3 binds Atg8a/119641898 [GABARAP].
  PEK activates eIF2alpha by phosphorylation.
  eIF2alpha activates crc.
  crc induces expression of park.
  Ras85D/Ras64B indirectly activates sima/119640777 [HIF1A].
  sima/119640777 [HIF1A] induces expression of BNIP3.
  bsk activates Jra by phosphorylation.
  119632982 [RELA]/119639308 [RELA] represses expression of BNIP3.
  119641550 [FKBP8] binds Atg8a/119641898 [GABARAP].
  Mul1 binds Atg8a/119641898 [GABARAP].
  119639695 [SAM50] binds Atg8a/119641898 [GABARAP].
  Phb2 binds Atg8a/119641898 [GABARAP].
  119631913 [MTX]/119635274 [MTX]/119642771 [MTX] binds Atg8a/119641898 [GABARAP].
  Rabex-5 activates Rab5.
  The complex of Mon1/119638235 [MON1] + Ccz1 activates Rab7.
  Fis1 activates Tbc1d15-17.
  Tbc1d15-17 activates Rab7.

Genes
  Tom7 (119641319): mitochondrial import receptor subunit TOM7 homolog [K17771]
  Tom40 (119643188): mitochondrial import receptor subunit TOM40 homolog 1 [K11518]
  Tom20 (119631846): mitochondrial import receptor subunit TOM20 homolog [K17770]
  119632804: mitochondrial import receptor subunit TOM20 homolog [K17770]
  Tom70 (119633106): mitochondrial import receptor subunit TOM70 isoform X1 [K17768]
  park (119640411): E3 ubiquitin-protein ligase parkin [K04556; EC 2.3.2.31]
  119643965: E3 ubiquitin-protein ligase MARCHF5-like [K10660; EC 2.3.2.27]
  119644021: E3 ubiquitin-protein ligase MARCHF5-like [K10660; EC 2.3.2.27]
  Smurf (119633491): E3 ubiquitin-protein ligase Smurf1 [K04678; EC 2.3.2.26]
  Mul1 (119632731): mitochondrial E3 ubiquitin protein ligase 1 isoform X1 [K15688; EC 2.3.2.27]
  sina (119632660): E3 ubiquitin-protein ligase sina isoform X1 [K04506; EC 2.3.2.27]
  119635415: E3 ubiquitin-protein ligase sina-like [K04506; EC 2.3.2.27]
  119634006: E3 ubiquitin-protein ligase ariadne-1-like [K11968; EC 2.3.2.31]
  ari-1 (119645352): E3 ubiquitin-protein ligase ariadne-1 [K11968; EC 2.3.2.31]
  119636300: transmembrane GTPase Marf-like [K06030; EC 3.6.5.-]
  Marf (119639349): transmembrane GTPase Marf isoform X1 [K06030; EC 3.6.5.-]
  Miro (119641564): mitochondrial Rho GTPase isoform X1 [K07870; EC 3.6.5.-]
  RpL40 (119635427): ubiquitin-60S ribosomal protein L40 [K02927]
  119644598: ubiquitin-60S ribosomal protein L40-like [K02927]
  RpS27A (119633320): ubiquitin-40S ribosomal protein S27a [K02977]
  119641426: polyubiquitin-like [K08770]
  119644684: LOW QUALITY PROTEIN: polyubiquitin-B-like [K08770]
  IKKepsilon (119633408): serine/threonine-protein kinase TBK1 [K05410; EC 2.7.11.10]
  Atg8a (119636169): gamma-aminobutyric acid receptor-associated protein [K08341]
  119641898: gamma-aminobutyric acid receptor-associated protein-like [K08341]
  Atg6 (119641980): beclin-1-like protein [K08334]
  Usp30 (119631845): ubiquitin carboxyl-terminal hydrolase 30 homolog [K11851; EC 3.4.19.12]
  119638645: ubiquitin carboxyl-terminal hydrolase 30 homolog [K11851; EC 3.4.19.12]
  Pgam5 (119638488): serine/threonine-protein phosphatase Pgam5, mitochondrial isoform X1 [K15637; EC 3.1.3.16]
  119644543: serine/threonine-protein phosphatase Pgam5, mitochondrial-like [K15637; EC 3.1.3.16]
  CkIIalpha (119634950): casein kinase II subunit alpha [K03097; EC 2.7.11.1]
  CkIIbeta (119631676): casein kinase II subunit beta isoform X1 [K03115]
  Src64B (119631921): tyrosine-protein kinase Src64B [K05704; EC 2.7.10.2]
  119633913: FUN14 domain-containing protein 1 [K17986]
  BNIP3 (119631345): BCL2/adenovirus E1B 19 kDa protein-interacting protein 3 isoform X1 [K15464]
  119641550: peptidyl-prolyl cis-trans isomerase FKBP8 [K09574; EC 5.2.1.8]
  119639695: LOW QUALITY PROTEIN: SAM50-like protein CG7639 [K07277]
  Phb2 (119635695): prohibitin-2 isoform X1 [K17081]
  119631913: metaxin-2 isoform X1 [K17776]
  119635274: metaxin-2-like [K17776]
  119642771: metaxin-1 homolog isoform X1 [K17776]
  PEK (119641811): eukaryotic translation initiation factor 2-alpha kinase isoform X1 [K08860; EC 2.7.11.1]
  eIF2alpha (119637122): eukaryotic translation initiation factor 2 subunit 1 [K03237]
  crc (119640414): uncharacterized protein LOC119640414 [K04374]
  bsk (119642985): stress-activated protein kinase JNK isoform X1 [K04440; EC 2.7.11.24]
  Jra (119639762): transcription factor AP-1 isoform X1 [K04448]
  119632982: embryonic polarity protein dorsal-like [K04735]
  119639308: embryonic polarity protein dorsal-like [K04735]
  Ras85D (119642767): ras-like protein 1 [K07827]
  Ras64B (119631365): ras-like protein 2 [K07830]
  119640777: protein similar-like [K08268]
  sima (119640887): protein similar [K08268]
  foxo (119638786): forkhead box protein O [K09408]
  Rabex-5 (119631447): rab5 GDP/GTP exchange factor [K20131]
  Rab5 (119633212): ras-related protein Rab-5B [K07888, K07889]
  119638235: vacuolar fusion protein MON1 homolog A-like [K20195]
  Mon1 (119640636): protein SAND [K20195]
  Ccz1 (119637785): vacuolar fusion protein CCZ1 homolog isoform X1 [K27045]
  Rab7 (119642324): ras-related protein rab7 [K07897; EC 3.6.5.2]
  Tbc1d15-17 (119641865): TBC1 domain family member 17 [K20168]
  Fis1 (119640606): mitochondrial fission 1 protein isoform X1 [K17969]
  Atg9 (119644784): autophagy-related protein 9A [K17907]
  Opa1 (119635950): dynamin-like 120 kDa protein, mitochondrial isoform X1 [K17079; EC 3.6.5.5]
  TER94 (119636961): transitional endoplasmic reticulum ATPase TER94 [K13525]

This pathway is Mitophagy - animal - Glossina fuscipes (tsetse fly).
KEGG pathway gfs04137
Class: Cellular Processes > Transport and catabolism
